L-alanine degradation via transaminase pathway in Calcarius ornatus

Class: Amino-acid degradation. Proteins placed by automatic annotation (unreviewed entries).

Sub-pathway: pyruvate from L-alanine
Step 1 of 1: alanine transaminase (EC 2.6.1.2). Genes: Gpt2 (CALORN_R09409, A0A851ZZV8)
  L-alanine + 2-oxoglutarate = pyruvate + L-glutamate [RHEA:19453]
